Organism: Allochromatium palmeri. Proteins placed by automatic annotation (unreviewed entries).

Member. Genes: phaC (GJ668_14685, A0A6N8EFK8)
  (3R)-3-hydroxybutanoyl-CoA + [(3R)-hydroxybutanoate](n) = [(3R)-hydroxybutanoate](n+1) + CoA [RHEA:15405]
Other members. Genes: phaE (GJ668_14690, A0A6N8EF86)

Pathway: poly-(R)-3-hydroxybutanoate biosynthesis (biopolymer metabolism) in Allochromatium palmeri.
